Organism: Solidesulfovibrio aerotolerans. Proteins placed by automatic annotation (unreviewed entries).

Sub-pathway: IMP from hypoxanthine
Step 1 of 1: hypoxanthine phosphoribosyltransferase (EC 2.4.2.8). Genes: hpt (GTA51_03530, A0A7C9IRL4)
  GMP + diphosphate = guanine + 5-phospho-alpha-D-ribose 1-diphosphate [RHEA:25424]
  IMP + diphosphate = hypoxanthine + 5-phospho-alpha-D-ribose 1-diphosphate [RHEA:17973]

Pathway: IMP biosynthesis via salvage pathway (purine metabolism) in Solidesulfovibrio aerotolerans.
